Pyridoxine 5'-phosphate biosynthesis in Passerina amoena

Class: Cofactor biosynthesis. Proteins placed by automatic annotation (unreviewed entries).

Sub-pathway: pyridoxine 5'-phosphate from D-erythrose 4-phosphate
Step 3 of 5: phosphoserine transaminase (EC 2.6.1.52). Genes: Psat1 (PASAMO_R00272, A0A852CSE8)
  O-phospho-L-serine + 2-oxoglutarate = 3-phosphooxypyruvate + L-glutamate [RHEA:14329]
